Organism: Kaistia hirudinis. Proteins placed by automatic annotation (unreviewed entries).

Sub-pathway: 3-deoxy-D-manno-octulosonate from D-ribulose 5-phosphate
Step 2 of 3: 3-deoxy-8-phosphooctulonate synthase (EC 2.5.1.55). Genes: kdsA (GGR25_000447, A0A840AJ38)
  D-arabinose 5-phosphate + phosphoenolpyruvate + H2O = 3-deoxy-alpha-D-manno-2-octulosonate-8-phosphate + phosphate [RHEA:14053]

Pathway: 3-deoxy-D-manno-octulosonate biosynthesis (carbohydrate biosynthesis) in Kaistia hirudinis.
